# Aminoacyl-tRNA biosynthesis - Empedobacter brevis
KEGG pathway ebv00970
Organism: Empedobacter brevis (Prokaryotes > Bacteria > Bacteroidota > Empedobacter)
Genes are placed on KEGG's reference pathway by orthology. The organism may not use every step.
Class: Genetic Information Processing > Translation

Reactions
- L-Tyrosine => L-Tyrosyl-tRNA(Tyr). ATP + L-Tyrosine + tRNA(Tyr) <=> AMP + Diphosphate + L-Tyrosyl-tRNA(Tyr) (R02918, EC 6.1.1.1). Catalysed by tyrosyl-tRNA synthetase: F0358_06125, F0358_14435.
- L-Alanine => L-Alanyl-tRNA. ATP + L-Alanine + tRNA(Ala) <=> AMP + Diphosphate + L-Alanyl-tRNA (R03038, EC 6.1.1.7). Catalysed by alanyl-tRNA synthetase: alaS (F0358_02860).
- L-Arginine => L-Arginyl-tRNA(Arg). ATP + L-Arginine + tRNA(Arg) <=> AMP + Diphosphate + L-Arginyl-tRNA(Arg) (R03646, EC 6.1.1.19). Catalysed by arginyl-tRNA synthetase: F0358_11595.
- L-Asparagine => L-Asparaginyl-tRNA(Asn). ATP + L-Asparagine + tRNA(Asn) <=> AMP + Diphosphate + L-Asparaginyl-tRNA(Asn) (R03648, EC 6.1.1.22). Catalysed by asparaginyl-tRNA synthetase: asnS (F0358_15970).
- L-Cysteine => L-Cysteinyl-tRNA(Cys). ATP + L-Cysteine + tRNA(Cys) <=> AMP + Diphosphate + L-Cysteinyl-tRNA(Cys) (R03650, EC 6.1.1.16). Catalysed by cysteinyl-tRNA synthetase: F0358_06650.
- L-Glutamine => Glutaminyl-tRNA. ATP + L-Glutamine + tRNA(Gln) <=> AMP + Diphosphate + Glutaminyl-tRNA (R03652, EC 6.1.1.18). Catalysed by glutaminyl-tRNA synthetase: F0358_06270.
- Glycine => Glycyl-tRNA(Gly). ATP + Glycine + tRNA(Gly) <=> AMP + Diphosphate + Glycyl-tRNA(Gly) (R03654, EC 6.1.1.14). Catalysed by glycyl-tRNA synthetase: F0358_16870.
- L-Histidine => L-Histidyl-tRNA(His). ATP + L-Histidine + tRNA(His) <=> AMP + Diphosphate + L-Histidyl-tRNA(His) (R03655, EC 6.1.1.21). Catalysed by histidyl-tRNA synthetase: F0358_06180.
- L-Isoleucine => L-Isoleucyl-tRNA(Ile). ATP + L-Isoleucine + tRNA(Ile) <=> AMP + Diphosphate + L-Isoleucyl-tRNA(Ile) (R03656, EC 6.1.1.5). Catalysed by isoleucyl-tRNA synthetase: F0358_08295.
- L-Leucine => L-Leucyl-tRNA. ATP + L-Leucine + tRNA(Leu) <=> AMP + Diphosphate + L-Leucyl-tRNA (R03657, EC 6.1.1.4). Catalysed by leucyl-tRNA synthetase: F0358_04770.
- L-Lysine => L-Lysyl-tRNA. ATP + L-Lysine + tRNA(Lys) <=> AMP + Diphosphate + L-Lysyl-tRNA (R03658, EC 6.1.1.6). Catalysed by lysyl-tRNA synthetase, class II: lysS (F0358_09745).
- L-Methionine => L-Methionyl-tRNA. ATP + L-Methionine + tRNA(Met) <=> AMP + Diphosphate + L-Methionyl-tRNA (R03659, EC 6.1.1.10). Catalysed by methionyl-tRNA synthetase: metG (F0358_04815).
- L-Methionyl-tRNA + 10-Formyltetrahydrofolate <=> Tetrahydrofolate + N-Formylmethionyl-tRNA (R03940, EC 2.1.2.9). Catalysed by methionyl-tRNA formyltransferase: F0358_14410.
- L-Phenylalanine => L-Phenylalanyl-tRNA(Phe). ATP + L-Phenylalanine + tRNA(Phe) <=> AMP + Diphosphate + L-Phenylalanyl-tRNA(Phe) (R03660, EC 6.1.1.20). Catalysed by phenylalanyl-tRNA synthetase alpha chain: pheS (F0358_04140); phenylalanyl-tRNA synthetase beta chain: F0358_01290.
- L-Proline => L-Prolyl-tRNA(Pro). ATP + L-Proline + tRNA(Pro) <=> AMP + Diphosphate + L-Prolyl-tRNA(Pro) (R03661, EC 6.1.1.15). Catalysed by prolyl-tRNA synthetase: F0358_07430.
- L-Serine => L-Seryl-tRNA(Ser). ATP + L-Serine + tRNA(Ser) <=> AMP + Diphosphate + L-Seryl-tRNA(Ser) (R03662, EC 6.1.1.11). Catalysed by seryl-tRNA synthetase: serS (F0358_03835).
- L-Threonine => L-Threonyl-tRNA(Thr). ATP + L-Threonine + tRNA(Thr) <=> AMP + Diphosphate + L-Threonyl-tRNA(Thr) (R03663, EC 6.1.1.3). Catalysed by threonyl-tRNA synthetase: thrS (F0358_03300).
- L-Tryptophan => L-Tryptophanyl-tRNA(Trp). ATP + L-Tryptophan + tRNA(Trp) <=> AMP + Diphosphate + L-Tryptophanyl-tRNA(Trp) (R03664, EC 6.1.1.2). Catalysed by tryptophanyl-tRNA synthetase: trpS (F0358_16520).
- L-Valine => L-Valyl-tRNA(Val). ATP + L-Valine + tRNA(Val) <=> AMP + Diphosphate + L-Valyl-tRNA(Val) (R03665, EC 6.1.1.9). Catalysed by valyl-tRNA synthetase: F0358_13835.
- L-Aspartate => L-Aspartyl-tRNA(Asp). tRNA(Asp) + L-Aspartate + ATP <=> L-Aspartyl-tRNA(Asp) + Diphosphate + AMP (R05577, EC 6.1.1.12). Catalysed by aspartyl-tRNA synthetase: aspS (F0358_11015).
- L-Glutamate => L-Glutamyl-tRNA(Glu). tRNA(Glu) + L-Glutamate + ATP <=> L-Glutamyl-tRNA(Glu) + Diphosphate + AMP (R05578, EC 6.1.1.17). Catalysed by glutamyl-tRNA synthetase: F0358_04860.
- L-Serine => L-Seryl-tRNA(Sec). ATP + L-Serine + tRNA(Sec) <=> AMP + Diphosphate + L-Seryl-tRNA(Sec) (R08218, EC 6.1.1.11). Catalysed by seryl-tRNA synthetase: serS.

Other genes on the map
- F0358_01115: tRNA-Ala [K14218]
- F0358_01665: tRNA-Ala [K14218]
- F0358_03340: tRNA-Ala [K14218]
- F0358_04720: tRNA-Ala [K14218]
- F0358_06770: tRNA-Ala [K14218]
- F0358_09730: tRNA-Ala [K14218]
- F0358_10380: tRNA-Ala [K14218]
- F0358_04125: tRNA-Arg [K14219]
- F0358_05940: tRNA-Arg [K14219]
- F0358_06200: tRNA-Arg [K14219]
- F0358_09510: tRNA-Arg [K14219]
- F0358_10255: tRNA-Arg [K14219]
- F0358_03690: tRNA-Asn [K14220]
- F0358_03730: tRNA-Asn [K14220]
- F0358_03735: tRNA-Asn [K14220]
- F0358_02820: tRNA-Asp [K14221]
- F0358_02825: tRNA-Asp [K14221]
- F0358_02830: tRNA-Asp [K14221]
- F0358_02835: tRNA-Asp [K14221]
- F0358_05650: tRNA-Cys [K14222]
- F0358_16980: tRNA-Gln [K14223]
- F0358_16985: tRNA-Gln [K14223]
- F0358_16990: tRNA-Gln [K14223]
- F0358_05540: tRNA-Glu [K14224]
- F0358_05550: tRNA-Glu [K14224]
- F0358_05555: tRNA-Glu [K14224]
- F0358_05560: tRNA-Glu [K14224]
- F0358_02560: tRNA-Gly [K14225]
- F0358_07715: tRNA-Gly [K14225]
- F0358_07740: tRNA-Gly [K14225]
- F0358_07750: tRNA-Gly [K14225]
- F0358_07785: tRNA-Gly [K14225]
- F0358_07795: tRNA-Gly [K14225]
- F0358_09950: tRNA-His [K14226]
- F0358_09955: tRNA-His [K14226]
- F0358_09960: tRNA-His [K14226]
- F0358_01120: tRNA-Ile [K14227]
- F0358_01670: tRNA-Ile [K14227]
- F0358_03345: tRNA-Ile [K14227]
- F0358_04715: tRNA-Ile [K14227]
- F0358_06765: tRNA-Ile [K14227]
- F0358_09725: tRNA-Ile [K14227]
- F0358_10375: tRNA-Ile [K14227]
- F0358_03155: tRNA-Leu [K14228]
- F0358_03490: tRNA-Leu [K14228]
- F0358_07720: tRNA-Leu [K14228]
- F0358_07745: tRNA-Leu [K14228]
- F0358_07780: tRNA-Leu [K14228]
- F0358_07790: tRNA-Leu [K14228]
- F0358_00295: tRNA-Lys [K14229]
- F0358_00300: tRNA-Lys [K14229]
- F0358_00305: tRNA-Lys [K14229]
- F0358_00310: tRNA-Lys [K14229]
- F0358_00440: tRNA-Ile [K14230]
- F0358_05855: tRNA-Met [K14230]
- F0358_05860: tRNA-Met [K14230]
- F0358_07005: tRNA-Met [K14230]
- F0358_14565: tRNA-Met [K14230]
- F0358_03570: tRNA-Phe [K14231]
- F0358_04105: tRNA-Phe [K14231]
- F0358_05930: tRNA-Pro [K14232]
- F0358_05945: tRNA-Pro [K14232]
- F0358_05950: tRNA-Pro [K14232]
- F0358_09505: tRNA-Pro [K14232]
- F0358_00840: tRNA-Ser [K14233]
- F0358_00875: tRNA-Ser [K14233]
- F0358_05935: tRNA-Ser [K14233]
- F0358_09110: tRNA-Ser [K14233]
- F0358_09500: tRNA-Ser [K14233]
- F0358_02570: tRNA-Thr [K14234]
- F0358_09035: tRNA-Thr [K14234]
- F0358_09045: tRNA-Thr [K14234]
- F0358_09050: tRNA-Thr [K14234]
- F0358_02550: tRNA-Trp [K14235]
- F0358_02565: tRNA-Tyr [K14236]
- F0358_09040: tRNA-Tyr [K14236]
- F0358_09055: tRNA-Tyr [K14236]
- F0358_08315: tRNA-Val [K14237]
- F0358_08320: tRNA-Val [K14237]
- F0358_08325: tRNA-Val [K14237]
- F0358_08330: tRNA-Val [K14237]
- F0358_08335: tRNA-Val [K14237]
